ESAM
Organism: Bos taurus

Ligands in cell-cell communication lists:
- ESAM: listed by ConnectomeDB2025; inferred from the human pair; PMID 11279107